Organism: Kangiella sediminilitoris. Proteins placed by automatic annotation (unreviewed entries).

Sub-pathway: thiamine phosphate from 4-amino-2-methyl-5-diphosphomethylpyrimidine and 4-methyl-5-(2-phosphoethyl)-thiazole
Step 1 of 1: thiamine phosphate synthase (EC 2.5.1.3). Genes: thiE (KS2013_73, A0A1B3B7N2)
  4-methyl-5-(2-phosphooxyethyl)-thiazole + 4-amino-2-methyl-5-(diphosphooxymethyl)pyrimidine + H(+) = thiamine phosphate + diphosphate [RHEA:22328]
  2-(2-carboxy-4-methylthiazol-5-yl)ethyl phosphate + 4-amino-2-methyl-5-(diphosphooxymethyl)pyrimidine + 2 H(+) = thiamine phosphate + CO2 + diphosphate [RHEA:47848]
  2-[(2R,5Z)-2-carboxy-4-methylthiazol-5(2H)-ylidene]ethyl phosphate + 4-amino-2-methyl-5-(diphosphooxymethyl)pyrimidine + 2 H(+) = thiamine phosphate + CO2 + diphosphate [RHEA:47844]

Sub-pathway: thiamine diphosphate from thiamine phosphate
Step 1 of 1: thiamine-phosphate kinase (EC 2.7.4.16). Genes: thiL (KS2013_1946, A0A1B3BD04)
  thiamine phosphate + ATP = thiamine diphosphate + ADP [RHEA:15913]

Not placed at a step:
Member: phosphomethylpyrimidine synthase (EC 4.1.99.17). Genes: thiC (KS2013_69, A0A1B3B7M9)
  5-amino-1-(5-phospho-beta-D-ribosyl)imidazole + S-adenosyl-L-methionine = 4-amino-2-methyl-5-(phosphooxymethyl)pyrimidine + CO + 5'-deoxyadenosine + formate + L-methionine + 3 H(+) [RHEA:24840]
Member: thiazole synthase (EC 2.8.1.10). Genes: thiG (KS2013_72, A0A1B3B7N8)
  [ThiS sulfur-carrier protein]-C-terminal-Gly-aminoethanethioate + 2-iminoacetate + 1-deoxy-D-xylulose 5-phosphate = [ThiS sulfur-carrier protein]-C-terminal Gly-Gly + 2-[(2R,5Z)-2-carboxy-4-methylthiazol-5(2H)-ylidene]ethyl phosphate + 2 H2O + H(+) [RHEA:26297]
Other members. Genes: KS2013_70 (A0A1B3B7N5)

Pathway: thiamine diphosphate biosynthesis (cofactor biosynthesis) in Kangiella sediminilitoris.
